One subsystem of EMBL GEMs Rhodospirillum centenum SW SW ATCC 51521, a genome-scale metabolic model of Rhodospirillum centenum SW SW ATCC 51521: 16 reactions and 15 genes.
The model file names no subsystems; reactions are grouped by the subsystem or pathway that their identifiers have in BiGG, VMH, KEGG or MetaCyc, so a group may be only a fragment of its pathway.

1. Adenosylhomocysteinase, EC 3.3.1.1
   S-Adenosyl-L-homocysteine + H2O ⇌ Adenosine + L-Homocysteine  (cytosol)
   Genes: WP_012567870.1

2. Cystathionine beta synthase, EC 4.2.1.22
   L-Homocysteine + L-Serine → L-Cystathionine + H2O  (cytosol)
   Genes: WP_012567166.1

3. Cystathionine g lyase, EC 4.4.1.1
   L-Cystathionine + H2O → 2-Oxobutanoate + L-Cysteine + Ammonium  (cytosol)
   Genes: WP_012567165.1

4. O-succinylhomoserine lyase (L-cysteine), EC 2.5.1.48
   L-Cysteine + O-Succinyl-L-homoserine → L-Cystathionine + H+ + Succinate  (cytosol)
   Genes: WP_012566511.1 or (WP_012565752.1 and WP_012567752.1)

5. Cystathionine b-lyase, EC 4.4.1.8
   L-Cystathionine + H2O → L-Homocysteine + Ammonium + Pyruvate  (cytosol)
   Genes: WP_012566352.1 or WP_012566511.1

6. Methionine synthase, EC 2.1.1.13
   5-Methyltetrahydrofolate + L-Homocysteine → H+ + L-Methionine + 5,6,7,8-Tetrahydrofolate  (cytosol)
   Genes: WP_083759290.1

7. Methionine adenosyltransferase, EC 2.5.1.6
   ATP + H2O + L-Methionine → S-Adenosyl-L-methionine + Phosphate + Diphosphate  (cytosol)
   Genes: WP_012568120.1

8. Methionine oxidation (spontaneous)
   Hydrogen peroxide + L-Methionine → H2O + L-Methionine Sulfoxide  (cytosol)
   Genes: none (spontaneous)

9. L-methionine-S-oxide reductase, EC 1.8.4.14
   L-Methionine Sulfoxide + Reduced thioredoxin → H2O + L-Methionine + Oxidized thioredoxin  (cytosol)
   Genes: (WP_012566030.1 and WP_012567988.1) or (WP_012566030.1 and WP_012568696.1)

10. METS, EC 2.1.1.13
   5-Methyltetrahydrofolate + L-Homocysteine → L-Methionine + 5,6,7,8-Tetrahydrofolate  (cytosol)
   Genes: WP_083759290.1

11. S-adenosylhomocysteine nucleosidase, EC 3.2.2.9
   S-Adenosyl-L-homocysteine + H2O → Adenine + S-Ribosyl-L-homocysteine  (cytosol)
   Genes: WP_012565869.1

12. Homoserine O trans acetylase, EC 2.3.1.31
   Acetyl-CoA + L-Homoserine ⇌ Coenzyme A + O Acetyl L homoserine  (cytosol)
   Genes: WP_012566511.1 or WP_012569195.1 or (WP_012569194.1 and WP_012569195.1)

13. O acetylhomoserine  thiol  lyase, EC 2.5.1.49
   Hydrogen sulfide + O Acetyl L homoserine → Acetate + H+ + L-Homocysteine  (cytosol)
   Genes: WP_012566511.1

14. Homoserine O-succinyltransferase, EC 2.3.1.46
   L-Homoserine + Succinyl-CoA → Coenzyme A + O-Succinyl-L-homoserine  (cytosol)

15. O-succinylhomoserine lyase (H2S), EC 2.5.1.48
   Hydrogen sulfide + O-Succinyl-L-homoserine → H+ + L-Homocysteine + Succinate  (cytosol)
   Genes: WP_012566511.1

16. O succinylhomoserine lyase  elimination   reversible, EC 4.2.99.9
   H2O + O-Succinyl-L-homoserine → 2-Oxobutanoate + H+ + Ammonium + Succinate  (cytosol)
   Genes: WP_012565752.1 and WP_012567752.1

Genes: WP_012567870.1, WP_012565869.1, WP_012566511.1, WP_012567165.1, WP_012566352.1, WP_012567166.1, WP_012569195.1, WP_012569194.1, WP_012568120.1, WP_083759290.1, WP_012566030.1, WP_012567988.1, WP_012568696.1, WP_012565752.1, WP_012567752.1

Subsystem: Methionine Metabolism